A KEGG organism pathway
Organism: Suncus etruscus (white-toothed pygmy shrew) (Eukaryotes > Animals > Mammals > Eulipotyphla)
Derived from the reference map by orthology, which does not show that the pathway is active here.

Interactions and regulation (reference wiring, genes placed by orthology)
- Key: -> activation, -| inhibition, => induced expression, =| repressed expression, --- binding, -+- dissociation, ..> indirect effect, -/- lost interaction, ... state change.
- LIF -> LIFR/IL6ST
- LIFR/IL6ST -> JAK1/JAK2/JAK3; GRB2; PIK3CD group (PIK3CD, PIK3CB, PIK3CA, PIK3R1, PIK3R3, PIK3R2)
- PIK3CD group -> AKT3/AKT2/AKT1 (indirect effect)
- GRB2 -> MAP2K1/MAP2K2 (indirect effect)
- MAP2K1/MAP2K2 -> MAPK3/MAPK1 (phosphorylation)
- MAPK3/MAPK1 -| TBX3
- TBX3 => NANOG
- NANOG => POU5F1
- POU5F1 => SOX2
- SOX2 => NANOG
- JAK1/JAK2/JAK3 -> STAT3
- STAT3 => 126011127 [KLF4]; MYC
- 126011127 [KLF4] => SOX2
- INHBA group (INHBA, INHBB, INHBC, INHBE) -> ACVR1B group (ACVR1B, ACVR1C, ACVR2A, ACVR2B)
- ACVR1B group -> SMAD2/SMAD3
- NODAL -> ACVR1B group
- BMP4 -> BMPR1A group (BMPR1A, BMPR1B, ACVR1, BMPR2)
- BMPR1A group -> SMAD1/SMAD5/SMAD9
- BMPR1A group -| MAPK3/MAPK1; MAPK14 group (MAPK14, MAPK13, MAPK11, MAPK12) (indirect effect)
- SMAD1/SMAD5/SMAD9 => DUSP9; ID1 group (ID1, ID2, ID3, ID4)
- SMAD1/SMAD5/SMAD9 --- SMAD4
- DUSP9 -| MAPK3/MAPK1
- WNT1 group (WNT1, WNT2B, WNT2, WNT3A, WNT3, WNT4, WNT5A, WNT5B, WNT6, WNT7A, WNT7B, WNT8B, WNT8A, WNT9A, WNT10A, WNT10B, WNT11, WNT16, 126001866 [WNT5]) -> FZD2 group (FZD2, FZD3, FZD4, FZD5, FZD8, FZD6, FZD1, FZD7, FZD10, FZD9, 126022162 [FZD6])
- FZD2 group -> DVL2/DVL1/DVL3
- DVL2/DVL1/DVL3 -| GSK3B
- GSK3B -| CTNNB1 (phosphorylation)
- CTNNB1 -| TCF3
- TCF3 =| ESRRB
- the complex of APC/APC2 + AXIN1/AXIN2 + CTNNB1 -> TCF7
- SMAD2/SMAD3 --- SMAD4
- FGF2 -> FGFR1 group (FGFR1, FGFR2, FGFR3, FGFR4)
- FGFR1 group -> HRAS/KRAS/NRAS; PIK3CD group
- HRAS/KRAS/NRAS -> RAF1
- RAF1 -> MAP2K1/MAP2K2 (phosphorylation)
- IGF1 -> IGF1R
- IGF1R -> PIK3CD group
- WNT1 group -> FZD2 group
- GSK3B -| MYC (phosphorylation)

Genes
- WNT2B (125997382): protein Wnt-2b [K00182]
- WNT2 (126004925): protein Wnt-2 [K00182]
- WNT3A (126015509): protein Wnt-3a [K00312]
- WNT3 (126018525): proto-oncogene Wnt-3 [K00312]
- WNT4 (126011761): protein Wnt-4 [K00408]
- 126001866: LOW QUALITY PROTEIN: protein Wnt-5b-like [K00444]
- WNT5A (126013216): protein Wnt-5a [K00444]
- WNT5B (126022357): LOW QUALITY PROTEIN: protein Wnt-5b [K00444]
- WNT6 (126000878): protein Wnt-6 [K00445]
- WNT7A (125998259): protein Wnt-7a [K00572]
- WNT7B (126006279): protein Wnt-7b [K00572]
- WNT8B (125994848): protein Wnt-8b [K00714]
- WNT8A (126028350): protein Wnt-8a [K00714]
- PIK3CD (126011501): phosphatidylinositol 4,5-bisphosphate 3-kinase catalytic subunit delta isoform [K00922; EC 2.7.1.153]
- PIK3CB (126012035): phosphatidylinositol 4,5-bisphosphate 3-kinase catalytic subunit beta isoform [K00922; EC 2.7.1.153]
- PIK3CA (126012036): phosphatidylinositol 4,5-bisphosphate 3-kinase catalytic subunit alpha isoform [K00922; EC 2.7.1.153]
- WNT9A (126015547): protein Wnt-9a [K01064]
- WNT10A (126000870): protein Wnt-10a [K01357]
- WNT10B (126022551): protein Wnt-10b [K01357]
- WNT11 (126018176): protein Wnt-11 [K01384]
- WNT16 (126005833): protein Wnt-16 [K01558]
- APC (126012206): adenomatous polyposis coli protein isoform X1 [K02085]
- APC2 (126029610): adenomatous polyposis coli protein 2 isoform X1 [K02085]
- CTNNB1 (126020938): catenin beta-1 [K02105]
- AXIN1 (126000852): LOW QUALITY PROTEIN: axin-1 [K02157]
- FZD2 (126018332): frizzled-2 [K02235]
- FZD3 (126005800): frizzled-3 [K02329]
- DVL2 (125998008): segment polarity protein dishevelled homolog DVL-2 [K02353]
- DVL1 (126010910): segment polarity protein dishevelled homolog DVL-1 isoform X1 [K02353]
- DVL3 (126012051): segment polarity protein dishevelled homolog DVL-3 [K02353]
- FZD4 (126017963): frizzled-4 [K02354]
- FZD5 (126008919): frizzled-5 [K02375]
- FZD8 (126013384): frizzled-8 [K02375]
- FZD6 (126009440): frizzled-6 [K02376]
- 126022162: frizzled 6 [K02376]
- FZD1 (126001825): frizzled-1 [K02432]
- FZD7 (126008922): frizzled-7 [K02432]
- TCF7 (126027752): LOW QUALITY PROTEIN: transcription factor 7 [K02620]
- PIK3R1 (126001552): LOW QUALITY PROTEIN: phosphatidylinositol 3-kinase regulatory subunit alpha [K02649]
- PIK3R3 (126011086): phosphatidylinositol 3-kinase regulatory subunit gamma isoform X1 [K02649]
- PIK3R2 (126030200): phosphatidylinositol 3-kinase regulatory subunit beta [K02649]
- HRAS (126019084): GTPase HRas [K02833]
- FZD10 (126002025): frizzled-10 [K02842]
- FZD9 (126029574): frizzled-9 [K02842]
- GSK3B (126026205): glycogen synthase kinase-3 beta isoform X1 [K03083; EC 2.7.11.26]
- WNT1 (126022557): proto-oncogene Wnt-1 [K03209]
- FGFR1 (126006406): fibroblast growth factor receptor 1 isoform X1 [K04362; EC 2.7.10.1]
- GRB2 (126003551): growth factor receptor-bound protein 2 [K04364]
- RAF1 (125998044): RAF proto-oncogene serine/threonine-protein kinase isoform X1 [K04366; EC 2.7.11.1]
- MAP2K1 (126021920): dual specificity mitogen-activated protein kinase kinase 1 [K04368; EC 2.7.12.2]
- MAP2K2 (126029670): dual specificity mitogen-activated protein kinase kinase 2 [K04369; EC 2.7.12.2]
- MAPK3 (126029893): mitogen-activated protein kinase 3 [K04371; EC 2.7.11.24]
- MAPK1 (126033704): mitogen-activated protein kinase 1 [K04371; EC 2.7.11.24]
- MYC (125997181): myc proto-oncogene protein [K04377]
- AXIN2 (126020238): axin-2 [K04385]
- MAPK14 (125996324): mitogen-activated protein kinase 14 isoform X1 [K04441; EC 2.7.11.24]
- MAPK13 (125996366): mitogen-activated protein kinase 13 [K04441; EC 2.7.11.24]
- MAPK11 (126006273): mitogen-activated protein kinase 11 [K04441; EC 2.7.11.24]
- MAPK12 (126006370): mitogen-activated protein kinase 12 [K04441; EC 2.7.11.24]
- JAK2 (126009984): tyrosine-protein kinase JAK2 [K04447; EC 2.7.10.2]
- AKT3 (126013417): RAC-gamma serine/threonine-protein kinase isoform X1 [K04456; EC 2.7.11.1]
- AKT2 (126028133): RAC-beta serine/threonine-protein kinase [K04456; EC 2.7.11.1]
- AKT1 (126033346): RAC-alpha serine/threonine-protein kinase [K04456; EC 2.7.11.1]
- SMAD2 (126020080): mothers against decapentaplegic homolog 2 [K04500]
- SMAD4 (126020077): mothers against decapentaplegic homolog 4 [K04501]
- BMP4 (125999250): bone morphogenetic protein 4 isoform X1 [K04662]
- NODAL (126030916): nodal [K04666]
- INHBA (126020413): inhibin beta A chain [K04667]
- LEFTY1 (126013446): left-right determination factor [K04668]
- 126014240: left-right determination factor [K04668]
- ACVR2A (126008764): activin receptor type-2A isoform X1 [K04670; EC 2.7.11.30]
- BMPR2 (126008897): bone morphogenetic protein receptor type-2 [K04671; EC 2.7.11.30]
- BMPR1A (126033680): bone morphogenetic protein receptor type-1A [K04673; EC 2.7.11.30]
- ACVR1 (126008844): activin receptor type-1 isoform X1 [K04675; EC 2.7.11.30]
- SMAD1 (126003736): mothers against decapentaplegic homolog 1 [K04676]
- ID1 (126017462): DNA-binding protein inhibitor ID-1 [K04680]
- STAT3 (126020260): signal transducer and activator of transcription 3 [K04692]
- LIFR (125999800): leukemia inhibitory factor receptor [K05058]
- IL6ST (126000929): interleukin-6 receptor subunit beta [K05060]
- IGF1R (126021814): insulin-like growth factor 1 receptor [K05087; EC 2.7.10.1]
- FGFR2 (125994891): fibroblast growth factor receptor 2 isoform X1 [K05093; EC 2.7.10.1]
- FGFR3 (126032236): fibroblast growth factor receptor 3 [K05094; EC 2.7.10.1]
- FGFR4 (126012016): fibroblast growth factor receptor 4 [K05095; EC 2.7.10.1]
- LIF (126030653): leukemia inhibitory factor [K05419]
- IGF1 (126022310): insulin-like growth factor I isoform X1 [K05459]
- KRAS (126022823): GTPase KRas isoform X1 [K07827]
- NRAS (125997372): GTPase NRas [K07828]
- ONECUT1 (126002076): one cut domain, family member 1 (hepatocyte nuclear factor 6) [K08026]
- PAX6 (126018003): paired box protein 6 [K08031]
- ESRRB (126004031): estrogen-related receptor beta [K08553]
- TCF3 (126029617): transcription factor E2-alpha isoform X1 [K09063]
- HAND1 (126012250): heart-and neural crest derivatives-expressed protein 1 [K09071]
- NEUROG1 (126027771): neurogenin 1 [K09081]
- REST (126032274): RE1-silencing transcription factor [K09222]
- HOXD1 (126009119): homeobox protein HoxA/B/D1 [K09301]
- HOXB1 (126018757): homeobox protein HoxA/B/D1 [K09301]
- HOXA1 (126020521): homeobox protein HoxA/B/D1 [K09301]
- OTX1 (126024355): homeobox protein OTX1 [K09326]
- HESX1 (126014435): homeobox protein expressed in ES cells 1 [K09354]
- 126022875: homeobox protein expressed in ES cells 1 [K09354]
- POU5F1 (125996456): POU domain transcription factor, class 5 [K09367]
- ISL1 (126001164): insulin gene enhancer protein ISL-1 [K09370]
- ZFHX3 (126027330): zinc finger homeobox protein 3 [K09378]
- NANOG (126006968): homeobox protein Nanog [K10164]
- TBX3 (126030569): T-box protein 3 [K10177]
- RIF1 (126008788): telomere-associated protein RIF1 [K11138]
- JAK1 (126010825): tyrosine-protein kinase JAK1 [K11217; EC 2.7.10.2]
- JAK3 (126030203): tyrosine-protein kinase JAK3 [K11218; EC 2.7.10.2]
- KAT6A (126006398): histone acetyltransferase KAT6A [K11305; EC 2.3.1.48]
- SETDB1 (125997533): LOW QUALITY PROTEIN: histone-lysine N-methyltransferase SETDB1 [K11421; EC 2.1.1.366]
- BMI1 (126014485): polycomb complex protein BMI-1 [K11459]
- PCGF2 (126020371): polycomb group RING finger protein 2 [K11460]
- PCGF6 (125994785): polycomb group RING finger protein 6 [K11470]
- JARID2 (125996299): protein Jumonji isoform X1 [K11478]
- PCGF1 (126023941): polycomb group RING finger protein 1 [K11487]
- PCGF3 (126032037): polycomb group RING finger protein 3 [K11488]
- PCGF5 (125994813): polycomb group RING finger protein 5 [K11489]
- 126016062: polycomb group RING finger protein 5-like [K11489]
- ACVR1B (126022502): activin receptor type-1B isoform X1 [K13567; EC 2.7.11.30]
- ACVR1C (126008847): activin receptor type-1C [K13568; EC 2.7.11.30]
- BMPR1B (126032324): bone morphogenetic protein receptor type-1B [K13578; EC 2.7.11.30]
- ACVR2B (125998137): activin receptor type-2B [K13596; EC 2.7.11.30]
- SMARCAD1 (126032321): SWI/SNF-related matrix-associated actin-dependent regulator of chromatin subfamily A containing DEAD/H box 1 isoform X1 [K14439; EC 5.6.2.-]
- MEIS1 (126024632): homeobox protein Meis1 isoform X1 [K15613]
- SMAD5 (126027745): mothers against decapentaplegic homolog 5 [K16790]
- SMAD9 (126016238): mothers against decapentaplegic homolog 9 [K16791]
- SOX2 (126012079): transcription factor SOX2 (SOX group B) [K16796]
- ID2 (126024084): DNA-binding protein inhibitor ID-2 [K17693]
- ID3 (126011352): DNA-binding protein inhibitor ID3 [K17694]
- ID4 (125996108): DNA-binding protein inhibitor ID4 [K17695]
- 126011127: krueppel-like factor 4 [K17846]
- MYF5 (126022620): myogenic factor 5 [K18484]
- ZIC3 (125999349): zinc finger protein ZIC 3 [K18487]
- DLX5 (126024469): homeobox protein DLX5 [K18489]
- FGF2 (126003833): fibroblast growth factor 2 [K18497]
- DUSP9 (125999446): dual specificity protein phosphatase 9 [K18498; EC 3.1.3.16, 3.1.3.48]
- SKIL (126010841): Ski-like protein [K18499]
- INHBB (126008867): inhibin beta B chain [K22687]
- INHBC (126022233): inhibin beta C chain [K22688]
- INHBE (126022245): inhibin beta E chain [K22689]
- SMAD3 (126015505): mothers against decapentaplegic homolog 3 [K23605]

Name of this pathway: Signaling pathways regulating pluripotency of stem cells - Suncus etruscus (white-toothed pygmy shrew)
KEGG pathway setr04550
Class: Cellular Processes > Cellular community - eukaryotes

Pluripotent stem cells (PSCs) are basic cells with an indefinite self-renewal capacity and the potential to generate all the cell types of the three germinal layers. The types of PSCs known to date include embryonic stem (ES) and induced pluripotent stem (iPS) cells. ES cells are derived from the inner cell mass (ICM) of blastocyst-stage embryos. iPS cells are generated by reprogramming somatic cells back to pluripotent state with defined reprogramming factors, Oct4, Sox2, Klf4 and c-Myc (also known as Yamanaka factors). PSCs including ES cells and iPS cells are categorized into two groups by their morphology, gene expression profile and external signal dependence. Conventional mouse-type ES/iPS cells are called 'naive state' cells. They are mainly maintained under the control of LIF and BMP signaling. On the other hand, human-type ES/iPS cells, which are in need of Activin and FGF signaling, are termed 'primed state'. However, these signaling pathways converge towards the activation of a core transcriptional network that is similar in both groups and involves OCt4, Nanog and Sox2. The three transcription factors and their downstream target genes coordinately promote self-renewal and pluripotency.
